D-alanine biosynthesis in Lampropedia cohaerens

Class: Amino-acid biosynthesis. Proteins placed by automatic annotation (unreviewed entries).

Sub-pathway: D-alanine from L-alanine
Step 1 of 1: alanine racemase (EC 5.1.1.1). Genes: AAV94_14240 (A0A0U1PWZ2)
  L-alanine = D-alanine [RHEA:20249]
